# Weissella confusa SY628

Carbohydrate-active enzymes of this genome, by CAZy family (locus or protein name [GenBank protein]).
Taxonomy ID: 1583
Lineage: cellular organisms; Bacteria; Bacillati; Bacillota; Bacilli; Lactobacillales; Lactobacillaceae; Weissella
Glycoside Hydrolases (GH) in 31 proteins; GlycosylTransferases (GT) in 32 proteins; Carbohydrate Esterases (CE) in 1 proteins; Carbohydrate-Binding Modules (CBM) in 12 proteins

GH1
  ABZM74_000410 (Bglh_1) [XFE91813.1]
  ABZM74_001334 (Bglh_2) [XFE92706.1]
  ABZM74_001505 (Bgla_2) [XFE92867.1]
  ABZM74_001502 (Bgla_1) [XFE92864.1]
GH2
  ABZM74_000976 (LacL) [XFE92361.1]
GH3
  ABZM74_001774 [XFE93115.1]
GH8
  ABZM74_001386 [XFE92758.1]
  ABZM74_002177 [XFE93503.1]
GH13
  ABZM74_000063 (ApU) (fragment) [XFE91505.1]
  ABZM74_001931 (MalL) [XFE93270.1]
GH25
  ABZM74_001775 [XFE93116.1]
  ABZM74_001052 [XFE92435.1]
  ABZM74_000644 [XFE92035.1]
  ABZM74_000651 [XFE92042.1]
  ABZM74_001045 [XFE92428.1]
GH31
  ABZM74_002175 (XylQ) [XFE93501.1]
GH32
  ABZM74_001355 (ScrB) [XFE92727.1]
GH43+CBM91
  ABZM74_000044 (Xynb_1) [XFE91486.1]
  ABZM74_001545 (Xynb_2) [XFE92906.1]
GH65
  ABZM74_000730 (MalP) [XFE92121.1]
GH68
  ABZM74_002364 (LevS) [XFE93689.1]
GH70
  ABZM74_002324 [XFE93650.1]
  ABZM74_001937 (GtfC) [XFE93276.1]
GH73
  ABZM74_000864 [XFE92252.1]
  ABZM74_001652 [XFE93013.1]
GH120
  ABZM74_001444 [XFE92810.1]
GHnc
  ABZM74_000641 [XFE92032.1]
  ABZM74_001042 [XFE92425.1]
GT2
  ABZM74_000109 (EpsH) [XFE91541.1]
  ABZM74_002077 [XFE93411.1]
  ABZM74_000863 (CsbB) [XFE92251.1]
  ABZM74_001387 (Pgac_2) [XFE92759.1]
  ABZM74_000869 [XFE92257.1]
  ABZM74_000658 [XFE92049.1]
  ABZM74_000870 [XFE92258.1]
  ABZM74_000793 (Pgac_1) [XFE92184.1]
  ABZM74_000857 [XFE92245.1]
  ABZM74_001886 (Icaa_1) (fragment) [XFE93226.1]
  ABZM74_000844 [XFE92232.1]
  ABZM74_000842 (WbbD) [XFE92230.1]
  ABZM74_001887 (Icaa_2) (fragment) [XFE93227.1]
GT4
  ABZM74_002338 [XFE93663.1]
  ABZM74_001726 (fragment) [XFE93068.1]
  ABZM74_000120 (Gtfa_1) [XFE91552.1]
  ABZM74_000735 (Gtfa_3) [XFE92126.1]
  ABZM74_000549 [XFE91951.1]
  ABZM74_000550 (CpoA) [XFE91952.1]
  ABZM74_001727 (Gtfa_4) [XFE93069.1]
  ABZM74_000121 (Gtfa_2) [XFE91553.1]
  ABZM74_000186 (MshA) [XFE91610.1]
GT5
  ABZM74_000061 (GlgA) [XFE91503.1]
GT14
  ABZM74_000843 [XFE92231.1]
GT28
  ABZM74_001586 (MurG) [XFE92947.1]
GT35
  ABZM74_000062 (GlgP) [XFE91504.1]
GT51
  ABZM74_001063 (PonA) [XFE92446.1]
  ABZM74_000788 (PbpF) [XFE92179.1]
  ABZM74_002262 (PbpA) [XFE93588.1]
GT111
  ABZM74_000833 [XFE92221.1]
GT119
  ABZM74_001183 (FtsW) [XFE92564.1]
  ABZM74_000310 (RodA) [XFE91729.1]
CE9
  ABZM74_000320 (NagA) [XFE91738.1]
CBM34+GH13
  ABZM74_000729 (BbmA) [XFE92120.1]
CBM48+GH13
  ABZM74_000058 (GlgB) [XFE91500.1]
CBM50
  ABZM74_001845 [XFE93185.1]
  ABZM74_000895 [XFE92283.1]
  ABZM74_001844 [XFE93184.1]
  ABZM74_001521 [XFE92882.1]
  ABZM74_000811 [XFE92202.1]
CBM50+CBM50
  ABZM74_002259 [XFE93585.1]
CBM50+CBM50+CBM50
  ABZM74_001879 (Sle1) [XFE93219.1]
CBM50+GHnc
  ABZM74_001637 (IsaA) [XFE92998.1]